Target: Unc45b
Organism: Mus musculus (translated from human by orthology)
Identifier: Q8CGY6
Protein name: Protein unc-45 homolog B

Regulation collected from pathway and interaction resources:
Binding partners, no direction known: Hsp90ab1 [HINT, IntAct; PMID 33961781, 25036637]